L-kynurenine degradation in Leiothrix lutea

Class: Amino-acid degradation. Proteins placed by automatic annotation (unreviewed entries).

Sub-pathway: kynurenate from L-kynurenine
Step 1 of 2: kynurenine--oxoglutarate transaminase (EC 2.6.1.7); cysteine-S-conjugate beta-lyase (EC 4.4.1.13); kynurenine--glyoxylate transaminase (EC 2.6.1.63). Genes: Kyat3 (LEILUT_R10963, A0A7L1ZG47)
  L-kynurenine + 2-oxoglutarate = kynurenate + L-glutamate + H2O [RHEA:65560]
  an S-substituted L-cysteine + H2O = a thiol + pyruvate + NH4(+) [RHEA:18121]
  L-kynurenine + glyoxylate = kynurenate + glycine + H2O [RHEA:65896]
  3-hydroxy-L-kynurenine + glyoxylate = xanthurenate + glycine + H2O [RHEA:65900]
